UGT1A6
Organism: Homo sapiens
Evidence: text mining, prediction, high-throughput screens or automatic expansion of pathway diagrams; not curated as such by hand
Identifier: P19224
Protein name: UDP-glucuronosyltransferase 1A6

Text-mined or predicted regulation:
NR1I2 (Nuclear receptor subfamily 1 group I member 2) induces transcription of UGT1A6 [GEREDB; PMID 14586772]
Transcription factors without a cited paper, each regulates transcription of UGT1A6: CTCF, FOS, FOXA1, GATA3, STAT1 [PAZAR, DoRothEA confidence D]; EP300, POU2F2 [ENCODE-distal]